UMP biosynthesis via salvage pathway in Tepidimonas aquatica

Class: Pyrimidine metabolism. Proteins placed by automatic annotation (unreviewed entries).

Sub-pathway: UMP from uracil
Step 1 of 1: uracil phosphoribosyltransferase (EC 2.4.2.9). Genes: upp (Taqua_01145, A0A554WP90)
  UMP + diphosphate = 5-phospho-alpha-D-ribose 1-diphosphate + uracil [RHEA:13017]
